One subsystem of AGORA2 Lactobacillus ultunensis DSM 16047, a genome-scale metabolic model of Lactobacillus ultunensis DSM 16047, version 2.01: 104 reactions and 8 genes.
Reactions are grouped by the subsystem they have in other AGORA2 strains.

reaction | equation | compartment | EC | gene rule | PMID
2-methylpropionyl-ACPmalonyl-[acyl-carrier-protein] C-acyltransferase (decarboxylating) | 2-methylpropionyl-ACP,isobutyryl-ACP + proton + Malonyl-[acyl-carrier protein] -> 4-methyl-3-oxo-pentanoyl-ACP + acyl carrier protein + Carbon dioxide | cytoplasm | 2.3.1.41 | 525365.3.peg.1452 and 525365.3.peg.1456 | -
4-methyl-3-oxo-pentanoyl-ACPNADP+ oxidoreductase | 4-methyl-3-oxo-pentanoyl-ACP + proton + Nicotinamide adenine dinucleotide phosphate - reduced <-> 4-methyl-3-hydroxy-pentanoyl-ACP + Nicotinamide adenine dinucleotide phosphate | cytoplasm | 1.1.1.100 | 525365.3.peg.1453 or 525365.3.peg.21 or 525365.3.peg.716 | -
4-methyl-3-hydroxy-pentanoyl-ACP hydro-lyase | 4-methyl-3-hydroxy-pentanoyl-ACP -> 4-methyl-trans-pent-2-enoyl-ACP + Water | cytoplasm | 4.2.1.59 | 525365.3.peg.1450 or 525365.3.peg.1458 | -
4-methyl-trans-pent-2-enoyl-ACPNAD+ oxidoreductase (A-specific) | 4-methyl-trans-pent-2-enoyl-ACP + proton + Nicotinamide adenine dinucleotide - reduced -> 4-methyl-pentanoyl-ACP + Nicotinamide adenine dinucleotide | cytoplasm | 1.3.1.9 | 525365.3.peg.1446 | -
4-methyl-pentanoyl-ACPmalonyl-[acyl-carrier-protein] C-acyltransferase (decarboxylating) | 4-methyl-pentanoyl-ACP + proton + Malonyl-[acyl-carrier protein] -> 6-methyl-3-oxo-heptanoyl-ACP + acyl carrier protein + Carbon dioxide | cytoplasm | 2.3.1.41 | 525365.3.peg.1452 and 525365.3.peg.1456 | -
6-methyl-3-oxo-heptanoyl-ACPNADP+ oxidoreductase | 6-methyl-3-oxo-heptanoyl-ACP + proton + Nicotinamide adenine dinucleotide phosphate - reduced <-> 6-methyl-3-hydroxy-heptanoyl-ACP + Nicotinamide adenine dinucleotide phosphate | cytoplasm | 1.1.1.100 | 525365.3.peg.1453 or 525365.3.peg.21 or 525365.3.peg.716 | -
6-methyl-3-hydroxy-heptanoyl-ACP hydro-lyase | 6-methyl-3-hydroxy-heptanoyl-ACP -> 6-methyl-trans-hept-2-enoyl-ACP + Water | cytoplasm | 4.2.1.59 | 525365.3.peg.1450 or 525365.3.peg.1458 | -
6-methyl-trans-hept-2-enoyl-ACPNAD+ oxidoreductase (A-specific) | 6-methyl-trans-hept-2-enoyl-ACP + proton + Nicotinamide adenine dinucleotide - reduced -> 6-methyl-heptanoyl-ACP + Nicotinamide adenine dinucleotide | cytoplasm | 1.3.1.9 | 525365.3.peg.1446 | -
6-methyl-heptanoyl-ACPmalonyl-[acyl-carrier-protein] C-acyltransferase (decarboxylating) | 6-methyl-heptanoyl-ACP + proton + Malonyl-[acyl-carrier protein] -> 8-methyl-3-oxo-nonanoyl-ACP + acyl carrier protein + Carbon dioxide | cytoplasm | 2.3.1.41 | 525365.3.peg.1452 and 525365.3.peg.1456 | -
8-methyl-3-oxo-nonanoyl-ACPNADP+ oxidoreductase | 8-methyl-3-oxo-nonanoyl-ACP + proton + Nicotinamide adenine dinucleotide phosphate - reduced <-> 8-methyl-3-hydroxy-nonanoyl-ACP + Nicotinamide adenine dinucleotide phosphate | cytoplasm | 1.1.1.100 | 525365.3.peg.1453 or 525365.3.peg.21 or 525365.3.peg.716 | -
8-methyl-3-hydroxy-nonanoyl-ACP hydro-lyase | 8-methyl-3-hydroxy-nonanoyl-ACP -> 8-methyl-trans-non-2-enoyl-ACP + Water | cytoplasm | 4.2.1.59 | 525365.3.peg.1450 or 525365.3.peg.1458 | -
8-methyl-trans-non-2-enoyl-ACPNAD+ oxidoreductase (A-specific) | 8-methyl-trans-non-2-enoyl-ACP + proton + Nicotinamide adenine dinucleotide - reduced -> 8-methyl-nonanoyl-ACP + Nicotinamide adenine dinucleotide | cytoplasm | 1.3.1.9 | 525365.3.peg.1446 | -
8-methyl-nonanoyl-ACPmalonyl-[acyl-carrier-protein] C-acyltransferase (decarboxylating) | 8-methyl-nonanoyl-ACP + proton + Malonyl-[acyl-carrier protein] -> 10-methyl-3-oxo-undecanoyl-ACP + acyl carrier protein + Carbon dioxide | cytoplasm | 2.3.1.41 | 525365.3.peg.1452 and 525365.3.peg.1456 | -
10-methyl-3-oxo-undecanoyl-ACPNADP+ oxidoreductase | 10-methyl-3-oxo-undecanoyl-ACP + proton + Nicotinamide adenine dinucleotide phosphate - reduced <-> 10-methyl-3-hydroxy-undecanoyl-ACP + Nicotinamide adenine dinucleotide phosphate | cytoplasm | 1.1.1.100 | 525365.3.peg.1453 or 525365.3.peg.21 or 525365.3.peg.716 | -
10-methyl-3-hydroxy-undecanoyl-ACP hydro-lyase | 10-methyl-3-hydroxy-undecanoyl-ACP -> 10-methyl-trans-undec-2-enoyl-ACP + Water | cytoplasm | 4.2.1.59 | 525365.3.peg.1450 or 525365.3.peg.1458 | -
10-methyl-trans-undec-2-enoyl-ACPNAD+ oxidoreductase (A-specific) | 10-methyl-trans-undec-2-enoyl-ACP + proton + Nicotinamide adenine dinucleotide - reduced -> 10-methyl-undecanoyl-ACP + Nicotinamide adenine dinucleotide | cytoplasm | 1.3.1.9 | 525365.3.peg.1446 | -
10-methyl-undecanoyl-ACPmalonyl-[acyl-carrier-protein] C-acyltransferase (decarboxylating) | 10-methyl-undecanoyl-ACP + proton + Malonyl-[acyl-carrier protein] -> 12-methyl-3-oxo-tridecanoyl-ACP + acyl carrier protein + Carbon dioxide | cytoplasm | 2.3.1.41 | 525365.3.peg.1452 and 525365.3.peg.1456 | -
12-methyl-3-oxo-tridecanoyl-ACPNADP+ oxidoreductase | 12-methyl-3-oxo-tridecanoyl-ACP + proton + Nicotinamide adenine dinucleotide phosphate - reduced <-> 12-methyl-3-hydroxy-tridecanoyl-ACP + Nicotinamide adenine dinucleotide phosphate | cytoplasm | 1.1.1.100 | 525365.3.peg.1453 or 525365.3.peg.21 or 525365.3.peg.716 | -
12-methyl-3-hydroxy-tridecanoyl-ACP hydro-lyase | 12-methyl-3-hydroxy-tridecanoyl-ACP -> 12-methyl-trans-tridec-2-enoyl-ACP + Water | cytoplasm | 4.2.1.59 | 525365.3.peg.1450 or 525365.3.peg.1458 | -
12-methyl-trans-tridec-2-enoyl-ACPNAD+ oxidoreductase (A-specific) | 12-methyl-trans-tridec-2-enoyl-ACP + proton + Nicotinamide adenine dinucleotide - reduced -> 12-methyl-tridecanoyl-ACP + Nicotinamide adenine dinucleotide | cytoplasm | 1.3.1.9 | 525365.3.peg.1446 | -
12-methyl-tridecanoyl-ACPmalonyl-[acyl-carrier-protein] C-acyltransferase (decarboxylating) | 12-methyl-tridecanoyl-ACP + proton + Malonyl-[acyl-carrier protein] -> 14-methyl-3-oxo-pentadecanoyl-ACP + acyl carrier protein + Carbon dioxide | cytoplasm | 2.3.1.41 | 525365.3.peg.1452 and 525365.3.peg.1456 | -
14-methyl-3-oxo-pentadecanoyl-ACPNADP+ oxidoreductase | 14-methyl-3-oxo-pentadecanoyl-ACP + proton + Nicotinamide adenine dinucleotide phosphate - reduced <-> 14-methyl-3-hydroxy-pentadecanoyl-ACP + Nicotinamide adenine dinucleotide phosphate | cytoplasm | 1.1.1.100 | 525365.3.peg.1453 or 525365.3.peg.21 or 525365.3.peg.716 | -
14-methyl-3-hydroxy-pentadecanoyl-ACP hydro-lyase | 14-methyl-3-hydroxy-pentadecanoyl-ACP -> 14-methyl-trans-pentadec-2-enoyl-ACP + Water | cytoplasm | 4.2.1.59 | 525365.3.peg.1450 or 525365.3.peg.1458 | -
14-methyl-trans-pentadec-2-enoyl-ACPNAD+ oxidoreductase (A-specific) | 14-methyl-trans-pentadec-2-enoyl-ACP + proton + Nicotinamide adenine dinucleotide - reduced -> 14-methyl-pentadecanoyl-ACP + Nicotinamide adenine dinucleotide | cytoplasm | 1.3.1.9 | 525365.3.peg.1446 | -
3-methylbutanoyl-ACPmalonyl-[acyl-carrier-protein] C-acyltransferase (decarboxylating) | 3-methylbutanoyl-ACP,isovaleryl-ACP + proton + Malonyl-[acyl-carrier protein] -> 5-methyl-3-oxo-hexanoyl-ACP + acyl carrier protein + Carbon dioxide | cytoplasm | 2.3.1.41 | 525365.3.peg.1452 and 525365.3.peg.1456 | -
5-methyl-3-oxo-hexanoyl-ACPNADP+ oxidoreductase | 5-methyl-3-oxo-hexanoyl-ACP + proton + Nicotinamide adenine dinucleotide phosphate - reduced <-> 5-methyl-3-hydroxy-hexanoyl-ACP + Nicotinamide adenine dinucleotide phosphate | cytoplasm | 1.1.1.100 | 525365.3.peg.1453 or 525365.3.peg.21 or 525365.3.peg.716 | -
5-methyl-3-hydroxy-hexanoyl-ACP hydro-lyase | 5-methyl-3-hydroxy-hexanoyl-ACP -> 5-methyl-trans-hex-2-enoyl-ACP + Water | cytoplasm | 4.2.1.59 | 525365.3.peg.1450 or 525365.3.peg.1458 | -
5-methyl-trans-hex-2-enoyl-ACPNAD+ oxidoreductase (A-specific) | 5-methyl-trans-hex-2-enoyl-ACP + proton + Nicotinamide adenine dinucleotide - reduced -> 5-methyl-hexanoyl-ACP + Nicotinamide adenine dinucleotide | cytoplasm | 1.3.1.9 | 525365.3.peg.1446 | -
5-methyl-hexanoyl-ACPmalonyl-[acyl-carrier-protein] C-acyltransferase (decarboxylating) | 5-methyl-hexanoyl-ACP + proton + Malonyl-[acyl-carrier protein] -> 7-methyl-3-oxo-octanoyl-ACP + acyl carrier protein + Carbon dioxide | cytoplasm | 2.3.1.41 | 525365.3.peg.1452 and 525365.3.peg.1456 | -
7-methyl-3-oxo-octanoyl-ACPNADP+ oxidoreductase | 7-methyl-3-oxo-octanoyl-ACP + proton + Nicotinamide adenine dinucleotide phosphate - reduced <-> 7-methyl-3-hydroxy-octanoyl-ACP + Nicotinamide adenine dinucleotide phosphate | cytoplasm | 1.1.1.100 | 525365.3.peg.1453 or 525365.3.peg.21 or 525365.3.peg.716 | -
7-methyl-3-hydroxy-octanoyl-ACP hydro-lyase | 7-methyl-3-hydroxy-octanoyl-ACP -> 7-methyl-trans-oct-2-enoyl-ACP + Water | cytoplasm | 4.2.1.59 | 525365.3.peg.1450 or 525365.3.peg.1458 | -
7-methyl-trans-oct-2-enoyl-ACPNAD+ oxidoreductase (A-specific) | 7-methyl-trans-oct-2-enoyl-ACP + proton + Nicotinamide adenine dinucleotide - reduced -> 7-methyl-octanoyl-ACP + Nicotinamide adenine dinucleotide | cytoplasm | 1.3.1.9 | 525365.3.peg.1446 | -
7-methyl-octanoyl-ACPmalonyl-[acyl-carrier-protein] C-acyltransferase (decarboxylating) | 7-methyl-octanoyl-ACP + proton + Malonyl-[acyl-carrier protein] -> 9-methyl-3-oxo-decanoyl-ACP + acyl carrier protein + Carbon dioxide | cytoplasm | 2.3.1.41 | 525365.3.peg.1452 and 525365.3.peg.1456 | -
9-methyl-3-oxo-decanoyl-ACPNADP+ oxidoreductase | 9-methyl-3-oxo-decanoyl-ACP + proton + Nicotinamide adenine dinucleotide phosphate - reduced <-> 9-methyl-3-hydroxy-decanoyl-ACP + Nicotinamide adenine dinucleotide phosphate | cytoplasm | 1.1.1.100 | 525365.3.peg.1453 or 525365.3.peg.21 or 525365.3.peg.716 | -
9-methyl-3-hydroxy-decanoyl-ACP hydro-lyase | 9-methyl-3-hydroxy-decanoyl-ACP -> 9-methyl-trans-dec-2-enoyl-ACP + Water | cytoplasm | 4.2.1.59 | 525365.3.peg.1450 or 525365.3.peg.1458 | -
9-methyl-trans-dec-2-enoyl-ACPNAD+ oxidoreductase (A-specific) | 9-methyl-trans-dec-2-enoyl-ACP + proton + Nicotinamide adenine dinucleotide - reduced -> 9-methyl-decanoyl-ACP + Nicotinamide adenine dinucleotide | cytoplasm | 1.3.1.9 | 525365.3.peg.1446 | -
9-methyl-decanoyl-ACPmalonyl-[acyl-carrier-protein] C-acyltransferase (decarboxylating) | 9-methyl-decanoyl-ACP + proton + Malonyl-[acyl-carrier protein] -> 11-methyl-3-oxo-dodecanoyl-ACP + acyl carrier protein + Carbon dioxide | cytoplasm | 2.3.1.41 | 525365.3.peg.1452 and 525365.3.peg.1456 | -
11-methyl-3-oxo-dodecanoyl-ACPNADP+ oxidoreductase | 11-methyl-3-oxo-dodecanoyl-ACP + proton + Nicotinamide adenine dinucleotide phosphate - reduced <-> 11-methyl-3-hydroxy-dodecanoyl-ACP + Nicotinamide adenine dinucleotide phosphate | cytoplasm | 1.1.1.100 | 525365.3.peg.1453 or 525365.3.peg.21 or 525365.3.peg.716 | -
11-methyl-3-hydroxy-dodecanoyl-ACP hydro-lyase | 11-methyl-3-hydroxy-dodecanoyl-ACP -> 11-methyl-trans-dodec-2-enoyl-ACP + Water | cytoplasm | 4.2.1.59 | 525365.3.peg.1450 or 525365.3.peg.1458 | -
11-methyl-trans-dodec-2-enoyl-ACPNAD+ oxidoreductase (A-specific) | 11-methyl-trans-dodec-2-enoyl-ACP + proton + Nicotinamide adenine dinucleotide - reduced -> 11-methyl-dodecanoyl-ACP + Nicotinamide adenine dinucleotide | cytoplasm | 1.3.1.9 | 525365.3.peg.1446 | -
11-methyl-dodecanoyl-ACPmalonyl-[acyl-carrier-protein] C-acyltransferase (decarboxylating) | 11-methyl-dodecanoyl-ACP + proton + Malonyl-[acyl-carrier protein] -> 13-methyl-3-oxo-tetra-decanoyl-ACP + acyl carrier protein + Carbon dioxide | cytoplasm | 2.3.1.41 | 525365.3.peg.1452 and 525365.3.peg.1456 | -
13-methyl-3-oxo-tetra-decanoyl-ACPNADP+ oxidoreductase | 13-methyl-3-oxo-tetra-decanoyl-ACP + proton + Nicotinamide adenine dinucleotide phosphate - reduced <-> 13-methyl-3-hydroxy-tetra-decanoyl-ACP + Nicotinamide adenine dinucleotide phosphate | cytoplasm | 1.1.1.100 | 525365.3.peg.1453 or 525365.3.peg.21 or 525365.3.peg.716 | -
13-methyl-3-hydroxy-tetra-decanoyl-ACP hydro-lyase | 13-methyl-3-hydroxy-tetra-decanoyl-ACP -> 13-methyl-trans-tetra-dec-2-enoyl-ACP + Water | cytoplasm | 4.2.1.59 | 525365.3.peg.1450 or 525365.3.peg.1458 | -
13-methyl-trans-tetra-dec-2-enoyl-ACPNAD+ oxidoreductase (A-specific) | 13-methyl-trans-tetra-dec-2-enoyl-ACP + proton + Nicotinamide adenine dinucleotide - reduced -> 13-methyl-tetra-decanoyl-ACP + Nicotinamide adenine dinucleotide | cytoplasm | 1.3.1.9 | 525365.3.peg.1446 | -
13-methyl-tetra-decanoyl-ACPmalonyl-[acyl-carrier-protein] C-acyltransferase (decarboxylating) | 13-methyl-tetra-decanoyl-ACP + proton + Malonyl-[acyl-carrier protein] -> 15-methyl-3-oxo-hexa-decanoyl-ACP + acyl carrier protein + Carbon dioxide | cytoplasm | 2.3.1.41 | 525365.3.peg.1452 and 525365.3.peg.1456 | -
15-methyl-3-oxo-hexa-decanoyl-ACPNADP+ oxidoreductase | 15-methyl-3-oxo-hexa-decanoyl-ACP + proton + Nicotinamide adenine dinucleotide phosphate - reduced <-> 15-methyl-3-hydroxy-hexa-decanoyl-ACP + Nicotinamide adenine dinucleotide phosphate | cytoplasm | 1.1.1.100 | 525365.3.peg.1453 or 525365.3.peg.21 or 525365.3.peg.716 | -
15-methyl-3-hydroxy-hexa-decanoyl-ACP hydro-lyase | 15-methyl-3-hydroxy-hexa-decanoyl-ACP -> 15-methyl-trans-hexa-dec-2-enoyl-ACP + Water | cytoplasm | 4.2.1.59 | 525365.3.peg.1450 or 525365.3.peg.1458 | -
15-methyl-trans-hexa-dec-2-enoyl-ACPNAD+ oxidoreductase (A-specific) | 15-methyl-trans-hexa-dec-2-enoyl-ACP + proton + Nicotinamide adenine dinucleotide - reduced -> 15-methyl-hexa-decanoyl-ACP + Nicotinamide adenine dinucleotide | cytoplasm | 1.3.1.9 | 525365.3.peg.1446 | -
4-methyl-3-oxo-hexanoyl-ACPmalonyl-[acyl-carrier-protein] C-acyltransferase (decarboxylating) | 2-methylbutanoyl-ACP,2-methylbutyryl-ACP + proton + Malonyl-[acyl-carrier protein] -> 4-methyl-3-oxo-hexanoyl-ACP + acyl carrier protein + Carbon dioxide | cytoplasm | 2.3.1.41 | 525365.3.peg.1452 and 525365.3.peg.1456 | -
4-methyl-3-oxo-hexanoyl-ACPNADP+ oxidoreductase | 4-methyl-3-oxo-hexanoyl-ACP + proton + Nicotinamide adenine dinucleotide phosphate - reduced <-> 4-methyl-3-hydroxy-hexanoyl-ACP + Nicotinamide adenine dinucleotide phosphate | cytoplasm | 1.1.1.100 | 525365.3.peg.1453 or 525365.3.peg.21 or 525365.3.peg.716 | -
4-methyl-3-hydroxy-hexanoyl-ACP hydro-lyase | 4-methyl-3-hydroxy-hexanoyl-ACP -> 4-methyl-trans-hex-2-enoyl-ACP + Water | cytoplasm | 4.2.1.59 | 525365.3.peg.1450 or 525365.3.peg.1458 | -
4-methyl-trans-hex-2-enoyl-ACPNAD+ oxidoreductase (A-specific) | 4-methyl-trans-hex-2-enoyl-ACP + proton + Nicotinamide adenine dinucleotide - reduced -> 4-methyl-hexanoyl-ACP + Nicotinamide adenine dinucleotide | cytoplasm | 1.3.1.9 | 525365.3.peg.1446 | -
4-methyl-hexanoyl-ACPmalonyl-[acyl-carrier-protein] C-acyltransferase (decarboxylating) | 4-methyl-hexanoyl-ACP + proton + Malonyl-[acyl-carrier protein] -> 6-methyl-3-oxo-octanoyl-ACP + acyl carrier protein + Carbon dioxide | cytoplasm | 2.3.1.41 | 525365.3.peg.1452 and 525365.3.peg.1456 | -
6-methyl-3-oxo-octanoyl-ACPNADP+ oxidoreductase | 6-methyl-3-oxo-octanoyl-ACP + proton + Nicotinamide adenine dinucleotide phosphate - reduced <-> 6-methyl-3-hydroxy-octanoyl-ACP + Nicotinamide adenine dinucleotide phosphate | cytoplasm | 1.1.1.100 | 525365.3.peg.1453 or 525365.3.peg.21 or 525365.3.peg.716 | -
6-methyl-3-hydroxy-octanoyl-ACP hydro-lyase | 6-methyl-3-hydroxy-octanoyl-ACP -> 6-methyl-trans-oct-2-enoyl-ACP + Water | cytoplasm | 4.2.1.59 | 525365.3.peg.1450 or 525365.3.peg.1458 | -
6-methyl-trans-oct-2-enoyl-ACPNAD+ oxidoreductase (A-specific) | 6-methyl-trans-oct-2-enoyl-ACP + proton + Nicotinamide adenine dinucleotide - reduced -> 6-methyl-octanoyl-ACP + Nicotinamide adenine dinucleotide | cytoplasm | 1.3.1.9 | 525365.3.peg.1446 | -
6-methyl-octanoyl-ACPmalonyl-[acyl-carrier-protein] C-acyltransferase (decarboxylating) | 6-methyl-octanoyl-ACP + proton + Malonyl-[acyl-carrier protein] -> 8-methyl-3-oxo-decanoyl-ACP + acyl carrier protein + Carbon dioxide | cytoplasm | 2.3.1.41 | 525365.3.peg.1452 and 525365.3.peg.1456 | -
8-methyl-3-oxo-decanoyl-ACPNADP+ oxidoreductase | 8-methyl-3-oxo-decanoyl-ACP + proton + Nicotinamide adenine dinucleotide phosphate - reduced <-> 8-methyl-3-hydroxy-decanoyl-ACP + Nicotinamide adenine dinucleotide phosphate | cytoplasm | 1.1.1.100 | 525365.3.peg.1453 or 525365.3.peg.21 or 525365.3.peg.716 | -
8-methyl-3-hydroxy-decanoyl-ACP hydro-lyase | 8-methyl-3-hydroxy-decanoyl-ACP -> 8-methyl-trans-dec-2-enoyl-ACP + Water | cytoplasm | 4.2.1.59 | 525365.3.peg.1450 or 525365.3.peg.1458 | -
8-methyl-trans-dec-2-enoyl-ACPNAD+ oxidoreductase (A-specific) | 8-methyl-trans-dec-2-enoyl-ACP + proton + Nicotinamide adenine dinucleotide - reduced -> 8-methyl-decanoyl-ACP + Nicotinamide adenine dinucleotide | cytoplasm | 1.3.1.9 | 525365.3.peg.1446 | -
8-methyl-decanoyl-ACPmalonyl-[acyl-carrier-protein] C-acyltransferase (decarboxylating) | 8-methyl-decanoyl-ACP + proton + Malonyl-[acyl-carrier protein] -> 10-methyl-3-oxo-dodecanoyl-ACP + acyl carrier protein + Carbon dioxide | cytoplasm | 2.3.1.41 | 525365.3.peg.1452 and 525365.3.peg.1456 | -
10-methyl-3-oxo-dodecanoyl-ACPNADP+ oxidoreductase | 10-methyl-3-oxo-dodecanoyl-ACP + proton + Nicotinamide adenine dinucleotide phosphate - reduced <-> 10-methyl-3-hydroxy-dodecanoyl-ACP + Nicotinamide adenine dinucleotide phosphate | cytoplasm | 1.1.1.100 | 525365.3.peg.1453 or 525365.3.peg.21 or 525365.3.peg.716 | -
10-methyl-3-hydroxy-dodecanoyl-ACP hydro-lyase | 10-methyl-3-hydroxy-dodecanoyl-ACP -> 10-methyl-trans-dodec-2-enoyl-ACP + Water | cytoplasm | 4.2.1.59 | 525365.3.peg.1450 or 525365.3.peg.1458 | -
10-methyl-trans-dodec-2-enoyl-ACPNAD+ oxidoreductase (A-specific) | 10-methyl-trans-dodec-2-enoyl-ACP + proton + Nicotinamide adenine dinucleotide - reduced -> 10-methyl-dodecanoyl-ACP + Nicotinamide adenine dinucleotide | cytoplasm | 1.3.1.9 | 525365.3.peg.1446 | -
10-methyl-dodecanoyl-ACPmalonyl-[acyl-carrier-protein] C-acyltransferase (decarboxylating) | 10-methyl-dodecanoyl-ACP + proton + Malonyl-[acyl-carrier protein] -> 12-methyl-3-oxo-tetra-decanoyl-ACP + acyl carrier protein + Carbon dioxide | cytoplasm | 2.3.1.41 | 525365.3.peg.1452 and 525365.3.peg.1456 | -
12-methyl-3-oxo-tetra-decanoyl-ACPNADP+ oxidoreductase | 12-methyl-3-oxo-tetra-decanoyl-ACP + proton + Nicotinamide adenine dinucleotide phosphate - reduced <-> 12-methyl-3-hydroxy-tetra-decanoyl-ACP + Nicotinamide adenine dinucleotide phosphate | cytoplasm | 1.1.1.100 | 525365.3.peg.1453 or 525365.3.peg.21 or 525365.3.peg.716 | -
12-methyl-3-hydroxy-tetra-decanoyl-ACP hydro-lyase | 12-methyl-3-hydroxy-tetra-decanoyl-ACP -> 12-methyl-trans-tetra-dec-2-enoyl-ACP + Water | cytoplasm | 4.2.1.59 | 525365.3.peg.1450 or 525365.3.peg.1458 | -
12-methyl-trans-tetra-dec-2-enoyl-ACPNAD+ oxidoreductase (A-specific) | 12-methyl-trans-tetra-dec-2-enoyl-ACP + proton + Nicotinamide adenine dinucleotide - reduced -> 12-methyl-tetra-decanoyl-ACP + Nicotinamide adenine dinucleotide | cytoplasm | 1.3.1.9 | 525365.3.peg.1446 | -
12-methyl-tetra-decanoyl-ACPmalonyl-[acyl-carrier-protein] C-acyltransferase (decarboxylating) | 12-methyl-tetra-decanoyl-ACP + proton + Malonyl-[acyl-carrier protein] -> 14-methyl-3-oxo-hexa-decanoyl-ACP + acyl carrier protein + Carbon dioxide | cytoplasm | 2.3.1.41 | 525365.3.peg.1452 and 525365.3.peg.1456 | -
14-methyl-3-oxo-hexa-decanoyl-ACPNADP+ oxidoreductase | 14-methyl-3-oxo-hexa-decanoyl-ACP + proton + Nicotinamide adenine dinucleotide phosphate - reduced <-> 14-methyl-3-hydroxy-hexa-decanoyl-ACP + Nicotinamide adenine dinucleotide phosphate | cytoplasm | 1.1.1.100 | 525365.3.peg.1453 or 525365.3.peg.21 or 525365.3.peg.716 | -
14-methyl-3-hydroxy-hexa-decanoyl-ACP hydro-lyase | 14-methyl-3-hydroxy-hexa-decanoyl-ACP -> 14-methyl-trans-hexa-dec-2-enoyl-ACP + Water | cytoplasm | 4.2.1.59 | 525365.3.peg.1450 or 525365.3.peg.1458 | -
14-methyl-trans-hexa-dec-2-enoyl-ACPNAD+ oxidoreductase (A-specific) | 14-methyl-trans-hexa-dec-2-enoyl-ACP + proton + Nicotinamide adenine dinucleotide - reduced -> 14-methyl-hexa-decanoyl-ACP + Nicotinamide adenine dinucleotide | cytoplasm | 1.3.1.9 | 525365.3.peg.1446 | -
beta-ketoacyl-ACP synthase | Acetyl-ACP + proton + Malonyl-[acyl-carrier protein] -> acyl carrier protein + Acetoacetyl-ACP + Carbon dioxide | cytoplasm | 2.3.1.41 | 525365.3.peg.1452 and 525365.3.peg.1456 | -
3-oxoacyl-[acyl-carrier-protein] reductase (n-C4:0) | Acetoacetyl-ACP + proton + Nicotinamide adenine dinucleotide phosphate - reduced <-> (3R)-3-Hydroxyacyl-[acyl-carrier protein] + Nicotinamide adenine dinucleotide phosphate | cytoplasm | 1.1.1.100 | 525365.3.peg.1453 or 525365.3.peg.21 or 525365.3.peg.716 | -
3-hydroxyacyl-[acyl-carrier-protein] dehydratase (n-C4:0) | (3R)-3-Hydroxyacyl-[acyl-carrier protein] -> But-2-enoyl-[acyl-carrier protein] + Water | cytoplasm | 4.2.1.59 | 525365.3.peg.1450 or 525365.3.peg.1458 | -
enoyl-[acyl-carrier-protein] reductase (NADH) (n-C4:0) | But-2-enoyl-[acyl-carrier protein] + proton + Nicotinamide adenine dinucleotide - reduced -> Butyryl-ACP (n-C4:0ACP) + Nicotinamide adenine dinucleotide | cytoplasm | 1.3.1.9 | 525365.3.peg.1446 | -
3-oxoacyl-[acyl-carrier-protein] synthase (n-C6:0) | Butyryl-ACP (n-C4:0ACP) + proton + Malonyl-[acyl-carrier protein] -> 3-Oxohexanoyl-[acyl-carrier protein] + acyl carrier protein + Carbon dioxide | cytoplasm | 2.3.1.41 | 525365.3.peg.1452 and 525365.3.peg.1456 | -
3-oxoacyl-[acyl-carrier-protein] reductase (n-C6:0) | 3-Oxohexanoyl-[acyl-carrier protein] + proton + Nicotinamide adenine dinucleotide phosphate - reduced <-> (R)-3-Hydroxyhexanoyl-[acyl-carrier protein] + Nicotinamide adenine dinucleotide phosphate | cytoplasm | 1.1.1.100 | 525365.3.peg.1453 or 525365.3.peg.21 or 525365.3.peg.716 | -
3-hydroxyacyl-[acyl-carrier-protein] dehydratase (n-C6:0) | (R)-3-Hydroxyhexanoyl-[acyl-carrier protein] -> Water + trans-Hex-2-enoyl-[acyl-carrier protein] | cytoplasm | 4.2.1.59 | 525365.3.peg.1450 or 525365.3.peg.1458 | -
enoyl-[acyl-carrier-protein] reductase (NADH) (n-C6:0) | proton + Nicotinamide adenine dinucleotide - reduced + trans-Hex-2-enoyl-[acyl-carrier protein] -> Hexanoyl-ACP (n-C6:0ACP) + Nicotinamide adenine dinucleotide | cytoplasm | 1.3.1.9 | 525365.3.peg.1446 | -
3-oxoacyl-[acyl-carrier-protein] synthase (n-C8:0) | proton + Hexanoyl-ACP (n-C6:0ACP) + Malonyl-[acyl-carrier protein] -> 3-Oxooctanoyl-[acyl-carrier protein] + acyl carrier protein + Carbon dioxide | cytoplasm | 2.3.1.41 | 525365.3.peg.1452 and 525365.3.peg.1456 | -
3-oxoacyl-[acyl-carrier-protein] reductase (n-C8:0) | 3-Oxooctanoyl-[acyl-carrier protein] + proton + Nicotinamide adenine dinucleotide phosphate - reduced <-> (R)-3-Hydroxyoctanoyl-[acyl-carrier protein] + Nicotinamide adenine dinucleotide phosphate | cytoplasm | 1.1.1.100 | 525365.3.peg.1453 or 525365.3.peg.21 or 525365.3.peg.716 | -
3-hydroxyacyl-[acyl-carrier-protein] dehydratase (n-C8:0) | (R)-3-Hydroxyoctanoyl-[acyl-carrier protein] -> Water + trans-Oct-2-enoyl-[acyl-carrier protein] | cytoplasm | 4.2.1.59 | 525365.3.peg.1450 or 525365.3.peg.1458 | -
enoyl-[acyl-carrier-protein] reductase (NADH) (n-C8:0) | proton + Nicotinamide adenine dinucleotide - reduced + trans-Oct-2-enoyl-[acyl-carrier protein] -> Nicotinamide adenine dinucleotide + Octanoyl-ACP (n-C8:0ACP) | cytoplasm | 1.3.1.9 | 525365.3.peg.1446 | -
3-oxoacyl-[acyl-carrier-protein] synthase (n-C10:0) | proton + Malonyl-[acyl-carrier protein] + Octanoyl-ACP (n-C8:0ACP) -> 3-Oxodecanoyl-[acyl-carrier protein] + acyl carrier protein + Carbon dioxide | cytoplasm | 2.3.1.41 | 525365.3.peg.1452 and 525365.3.peg.1456 | -
3-oxoacyl-[acyl-carrier-protein] reductase (n-C10:0) | 3-Oxodecanoyl-[acyl-carrier protein] + proton + Nicotinamide adenine dinucleotide phosphate - reduced <-> (R)-3-Hydroxydecanoyl-[acyl-carrier protein] + Nicotinamide adenine dinucleotide phosphate | cytoplasm | 1.1.1.100 | 525365.3.peg.1453 or 525365.3.peg.21 or 525365.3.peg.716 | -
3-hydroxyacyl-[acyl-carrier-protein] dehydratase (n-C10:0) | (R)-3-Hydroxydecanoyl-[acyl-carrier protein] -> Water + trans-Dec-2-enoyl-[acyl-carrier protein] | cytoplasm | 4.2.1.59 | 525365.3.peg.1450 or 525365.3.peg.1458 | -
enoyl-[acyl-carrier-protein] reductase (NADH) (n-C10:0) | proton + Nicotinamide adenine dinucleotide - reduced + trans-Dec-2-enoyl-[acyl-carrier protein] -> Decanoyl-ACP (n-C10:0ACP) + Nicotinamide adenine dinucleotide | cytoplasm | 1.3.1.9 | 525365.3.peg.1446 | -
3-oxoacyl-[acyl-carrier-protein] synthase (n-C12:0) | Decanoyl-ACP (n-C10:0ACP) + proton + Malonyl-[acyl-carrier protein] -> 3-Oxododecanoyl-[acyl-carrier protein] + acyl carrier protein + Carbon dioxide | cytoplasm | 2.3.1.41 | 525365.3.peg.1452 and 525365.3.peg.1456 | -
3-oxoacyl-[acyl-carrier-protein] reductase (n-C12:0) | 3-Oxododecanoyl-[acyl-carrier protein] + proton + Nicotinamide adenine dinucleotide phosphate - reduced <-> (R)-3-Hydroxydodecanoyl-[acyl-carrier protein] + Nicotinamide adenine dinucleotide phosphate | cytoplasm | 1.1.1.100 | 525365.3.peg.1453 or 525365.3.peg.21 or 525365.3.peg.716 | -
3-hydroxyacyl-[acyl-carrier-protein] dehydratase (n-C12:0) | (R)-3-Hydroxydodecanoyl-[acyl-carrier protein] -> Water + trans-Dodec-2-enoyl-[acyl-carrier protein] | cytoplasm | 4.2.1.59 | 525365.3.peg.1450 or 525365.3.peg.1458 | -
enoyl-[acyl-carrier-protein] reductase (NADH) (n-C12:0) | proton + Nicotinamide adenine dinucleotide - reduced + trans-Dodec-2-enoyl-[acyl-carrier protein] -> Dodecanoyl-ACP (n-C12:0ACP) + Nicotinamide adenine dinucleotide | cytoplasm | 1.3.1.9 | 525365.3.peg.1446 | -
3-oxoacyl-[acyl-carrier-protein] synthase (n-C14:0) | Dodecanoyl-ACP (n-C12:0ACP) + proton + Malonyl-[acyl-carrier protein] -> 3-Oxotetradecanoyl-[acyl-carrier protein] + acyl carrier protein + Carbon dioxide | cytoplasm | 2.3.1.41 | 525365.3.peg.1452 and 525365.3.peg.1456 | -
3-oxoacyl-[acyl-carrier-protein] reductase (n-C14:0) | 3-Oxotetradecanoyl-[acyl-carrier protein] + proton + Nicotinamide adenine dinucleotide phosphate - reduced <-> (R)-3-Hydroxytetradecanoyl-[acyl-carrier protein] + Nicotinamide adenine dinucleotide phosphate | cytoplasm | 1.1.1.100 | 525365.3.peg.1453 or 525365.3.peg.21 or 525365.3.peg.716 | -
3-hydroxyacyl-[acyl-carrier-protein] dehydratase (n-C14:0) | (R)-3-Hydroxytetradecanoyl-[acyl-carrier protein] -> Water + trans-Tetradec-2-enoyl-[acyl-carrier protein] | cytoplasm | 4.2.1.59 | 525365.3.peg.1450 or 525365.3.peg.1458 | -
enoyl-[acyl-carrier-protein] reductase (NADH) (n-C14:0) | proton + Nicotinamide adenine dinucleotide - reduced + trans-Tetradec-2-enoyl-[acyl-carrier protein] -> Myristoyl-ACP (n-C14:0ACP) + Nicotinamide adenine dinucleotide | cytoplasm | 1.3.1.9 | 525365.3.peg.1446 | -
3-oxoacyl-[acyl-carrier-protein] synthase (n-C16:0) | proton + Malonyl-[acyl-carrier protein] + Myristoyl-ACP (n-C14:0ACP) -> 3-Oxohexadecanoyl-[acyl-carrier protein] + acyl carrier protein + Carbon dioxide | cytoplasm | 2.3.1.41 | 525365.3.peg.1452 and 525365.3.peg.1456 | -
3-oxoacyl-[acyl-carrier-protein] reductase (n-C16:0) | 3-Oxohexadecanoyl-[acyl-carrier protein] + proton + Nicotinamide adenine dinucleotide phosphate - reduced <-> R-3-hydroxypalmitoyl-[acyl-carrier protein] + Nicotinamide adenine dinucleotide phosphate | cytoplasm | 1.1.1.100 | 525365.3.peg.1453 or 525365.3.peg.21 or 525365.3.peg.716 | -
3-hydroxyacyl-[acyl-carrier-protein] dehydratase (n-C16:0) | R-3-hydroxypalmitoyl-[acyl-carrier protein] -> Water + trans-Hexadec-2-enoyl-[acyl-carrier protein] | cytoplasm | 4.2.1.59 | 525365.3.peg.1450 or 525365.3.peg.1458 | -
enoyl-[acyl-carrier-protein] reductase (NADH) (n-C16:0) | proton + Nicotinamide adenine dinucleotide - reduced + trans-Hexadec-2-enoyl-[acyl-carrier protein] -> Nicotinamide adenine dinucleotide + Palmitoyl-ACP (n-C16:0ACP) | cytoplasm | 1.3.1.9 | 525365.3.peg.1446 | -
3-oxoacyl-[acyl-carrier-protein] synthase (n-C18:0) | proton + Malonyl-[acyl-carrier protein] + Palmitoyl-ACP (n-C16:0ACP) -> 3-Oxooctadecanoyl-[acyl-carrier protein] + acyl carrier protein + Carbon dioxide | cytoplasm | 2.3.1.41 | 525365.3.peg.1452 and 525365.3.peg.1456 | -
3-oxoacyl-[acyl-carrier-protein] reductase (n-C18:0) | 3-Oxooctadecanoyl-[acyl-carrier protein] + proton + Nicotinamide adenine dinucleotide phosphate - reduced <-> (R)-3-Hydroxyoctadecanoyl-[acyl-carrier protein] + Nicotinamide adenine dinucleotide phosphate | cytoplasm | 1.1.1.100 | 525365.3.peg.1453 or 525365.3.peg.21 or 525365.3.peg.716 | -
3-hydroxyacyl-[acyl-carrier-protein] dehydratase (n-C18:0) | (R)-3-Hydroxyoctadecanoyl-[acyl-carrier protein] -> Water + trans-octadec-2-enoyl-[acyl-carrier protein] | cytoplasm | 4.2.1.59 | 525365.3.peg.1450 or 525365.3.peg.1458 | -
enoyl-[acyl-carrier-protein] reductase (NADH) (n-C18:0) | proton + Nicotinamide adenine dinucleotide - reduced + trans-octadec-2-enoyl-[acyl-carrier protein] -> Nicotinamide adenine dinucleotide + Octadecanoyl-ACP (n-C18:0ACP) | cytoplasm | 1.3.1.9 | 525365.3.peg.1446 | -

Genes: 525365.3.peg.1450, 525365.3.peg.1458, 525365.3.peg.1453, 525365.3.peg.21, 525365.3.peg.716, 525365.3.peg.1452, 525365.3.peg.1456, 525365.3.peg.1446

Subsystem: Fatty acid synthesis